# Fatty acid biosynthesis - Varibaculum cambriense
KEGG pathway vcb00061
Organism: Varibaculum cambriense (Prokaryotes > Bacteria > Actinomycetota > Varibaculum)
Projected from a reference pathway through KEGG orthologs, so not all of it need apply to this organism.
Class: Metabolism > Lipid metabolism

## Reactions
  Hexadecanoic acid => Palmitoyl-CoA. ATP + Hexadecanoic acid + CoA <=> AMP + Palmitoyl-CoA + Diphosphate (R01280, EC 6.2.1.3). Catalysed by long-chain-fatty-acid---CoA ligase: CYK25_002600, CYK25_004900, CYK25_004930.
  Long-chain fatty acid => Long-chain acyl-CoA. ATP + Long-chain fatty acid + CoA <=> AMP + Diphosphate + Long-chain acyl-CoA (R00390, EC 6.2.1.3). Catalysed by long-chain-fatty-acid---CoA ligase: CYK25_002600, CYK25_004900, CYK25_004930.

## Other genes on the map
  CYK25_002955: acyl carrier protein [K02078]

## Modules complete in this genome
  beta-Oxidation, acyl-CoA synthesis (M00086)
